Organism: Selaginella moellendorffii
Source: MapMan bin assignment (PLAZA 5.0)

Head module (10):
SMO114G0145, SMO141G0142, SMO141G0192, SMO143G0120, SMO200G0046, SMO200G0153, SMO236G0041, SMO236G0045, SMO364G0653, SMO367G0046

Middle module (6):
SMO301G0053, SMO197G0072, SMO358G0601, SMO200G0228, SMO358G0681, SMO340G0091

Tail module (7):
SMO118G0536 SMO174G0113 SMO196G0196 SMO343G0151 SMO358G0234 SMO364G0727 SMO367G1118

Regulatory kinase module (4):
SMO203G0017, SMO147G0395, SMO365G0018, SMO147G0024

Other components (5):
SMO117G0242, SMO118G0238, SMO174G0029, SMO340G0161, SMO356G0715

MapMan bin: RNA biosynthesis > RNA polymerase II-dependent transcription > transcription co-activation > MEDIATOR complex
Identifier: 15.3.4.4
Parent bin: RNA biosynthesis > RNA polymerase II-dependent transcription > transcription co-activation
Child terms with annotated genes: RNA biosynthesis > RNA polymerase II-dependent transcription > transcription co-activation > MEDIATOR complex > head module (10); RNA biosynthesis > RNA polymerase II-dependent transcription > transcription co-activation > MEDIATOR complex > middle module (6); RNA biosynthesis > RNA polymerase II-dependent transcription > transcription co-activation > MEDIATOR complex > tail module (7); RNA biosynthesis > RNA polymerase II-dependent transcription > transcription co-activation > MEDIATOR complex > regulatory kinase module (4); RNA biosynthesis > RNA polymerase II-dependent transcription > transcription co-activation > MEDIATOR complex > other components (5)
